Organism: Actinobacillus succinogenes 130Z. Proteins placed by automatic annotation (unreviewed entries).

Sub-pathway: L-cysteine from L-serine
Step 1 of 2: serine O-acetyltransferase (EC 2.3.1.30). Genes: Asuc_0384 (A6VLB5)
  L-serine + acetyl-CoA = O-acetyl-L-serine + CoA [RHEA:24560]
Step 2 of 2: cysteine synthase (EC 2.5.1.47). Genes: Asuc_2108 (A6VR55)
  O-acetyl-L-serine + hydrogen sulfide = L-cysteine + acetate [RHEA:14829]

Pathway: L-cysteine biosynthesis (amino-acid biosynthesis) in Actinobacillus succinogenes 130Z.
